Ubiquinone and other terpenoid-quinone biosynthesis in Fructobacillus pseudoficulneus DSM 15468
Subsystem of AGORA2 Fructobacillus pseudoficulneus DSM 15468, a genome-scale metabolic model of Fructobacillus pseudoficulneus DSM 15468, version 2.01. It holds 11 reactions.

1. Hydroxybenzoate octaprenyltransferase (HBZOPT), EC 2.5.1.39
   4-hydroxybenzoate + all-trans-Octaprenyl diphosphate → 3-Octaprenyl-4-hydroxybenzoate + Diphosphate  (cytosol)

2. Octaprenyl-hydroxybenzoate decarboxylase (OPHBDC), EC 4.1.1.-
   3-Octaprenyl-4-hydroxybenzoate + H+ → 2-Octaprenylphenol + CO2  (cytosol)

3. 2-Octaprenylphenol hydroxylase (anaerobic) (OPHHX3)
   2-Octaprenylphenol + 2 ATP + 3 H2O + NAD+ → 2-Octaprenyl-6-hydroxyphenol + 2 ADP + 3 H+ + NADH + 2 phosphate  (cytosol)

4. 2-octaprenyl-6-hydroxyphenol methylase (OHPHM), EC 2.1.1.222, 2.1.1.64
   2-Octaprenyl-6-hydroxyphenol + S-Adenosyl-L-methionine → 2-Octaprenyl-6-methoxyphenol + S-Adenosyl-L-homocysteine + H+  (cytosol)

5. 2-octaprenyl-6-methoxyphenol hydroxylase (anaerobic) (OMPHHX3), EC 1.14.13.-
   2-Octaprenyl-6-methoxyphenol + 2 ATP + 3 H2O + NAD+ → 2-Octaprenyl-6-methoxy-1,4-benzoquinol + 2 ADP + 3 H+ + NADH + 2 phosphate  (cytosol)

6. 2-Octaprenyl-6-methoxy-benzoquinol methylase (OMBZLM), EC 2.1.1.201
   2-Octaprenyl-6-methoxy-1,4-benzoquinol + S-Adenosyl-L-methionine → 2-Octaprenyl-3-methyl-6-methoxy- 1,4-benzoquinol + S-Adenosyl-L-homocysteine + H+  (cytosol)

7. 2-Octaprenyl-3-methyl-6-methoxy-1,4-benzoquinol hydroxylase (anaerobic) (OMMBLHX3), EC 1.14.13.-
   2-Octaprenyl-3-methyl-6-methoxy- 1,4-benzoquinol + 2 ATP + 3 H2O + NAD+ → 2-Octaprenyl-3-methyl-5-hydroxy-6-methoxy-1,4-benzoquinol + 2 ADP + 3 H+ + NADH + 2 phosphate  (cytosol)

8. 3-Dimethylubiquinonol 3-methyltransferase (DMQMT), EC 2.1.1.64
   2-Octaprenyl-3-methyl-5-hydroxy-6-methoxy-1,4-benzoquinol + S-Adenosyl-L-methionine → S-Adenosyl-L-homocysteine + H+ + Ubiquinol-8  (cytosol)

9. S-adenosylmethione:2-demthylmenaquinone methyltransferase (menaquinone 7), reversed (AMMQT7rev), EC 2.1.1.163
   S-Adenosyl-L-homocysteine + H+ + Menaquinone 7 → 2-Demethylmenaquinone 7 + S-Adenosyl-L-methionine  (cytosol)

10. 1,4-dihydroxy-2-naphthoate polyprenyltransferase (DHNAOT7), EC 2.5.1.74
   2-Demethylmenaquinone 7 + CO2 + NADH + Diphosphate → 1,4-Dihydroxy-2-naphthoate + all-trans-Heptaprenyl diphosphate + NAD+  (cytosol)

11. 1,4-dihydroxy-2-naphthoate octaprenyltransferase (DHNAOT4), EC 2.5.1.74
   1,4-Dihydroxy-2-naphthoate + H+ + all-trans-Octaprenyl diphosphate → 2-Demethylmenaquinol 8 + CO2 + Diphosphate  (cytosol)